# One carbon pool by folate - Plantactinospora sp. BB1
KEGG pathway plat00670
Organism: Plantactinospora sp. BB1 (Prokaryotes > Bacteria > Actinomycetota > Plantactinospora)
Projected from a reference pathway through KEGG orthologs, so not all of it need apply to this organism.
Class: Metabolism > Metabolism of cofactors and vitamins

## Methionine degradation (module M00035, complete in this genome)
Step 1: L-Methionine => S-Adenosyl-L-methionine. Orthophosphate + Diphosphate + S-Adenosyl-L-methionine <=> ATP + L-Methionine + H2O (R00177, EC 2.5.1.6). Catalysed by S-adenosylmethionine synthetase: C6W10_31990.
Step 2: S-Adenosyl-L-methionine => S-Adenosyl-L-homocysteine. S-Adenosyl-L-methionine + DNA cytosine <=> S-Adenosyl-L-homocysteine + 5-Methylcytosine in DNA (R04858, EC 2.1.1.37). Catalysed by DNA (cytosine-5)-methyltransferase 1: C6W10_06920.
Step 3: S-Adenosyl-L-homocysteine => L-Homocysteine. S-Adenosyl-L-homocysteine + H2O <=> Adenosine + L-Homocysteine (R00192, EC 3.13.2.1). Catalysed by adenosylhomocysteinase: C6W10_11365.
Step 4: L-Serine + L-Homocysteine => L-Cystathionine. L-Serine + L-Homocysteine <=> L-Cystathionine + H2O (R01290, EC 4.2.1.22). Catalysed by cystathionine beta-synthase: C6W10_23575.

## C1-unit interconversion, prokaryotes (module M00140, partly present)
Step 1: Tetrahydrofolate <=> 5,10-Methylenetetrahydrofolate. 5,10-Methylenetetrahydrofolate + Glycine + H2O <=> Tetrahydrofolate + L-Serine (R00945, EC 2.1.2.1). Catalysed by glycine hydroxymethyltransferase: C6W10_00205, glyA (C6W10_13270), C6W10_23145.
Step 2: 5,10-Methylenetetrahydrofolate <=> 5,10-Methenyltetrahydrofolate. 5,10-Methylenetetrahydrofolate + NADP+ <=> 5,10-Methenyltetrahydrofolate + NADPH (R01220, EC 1.5.1.5). Catalysed by methylenetetrahydrofolate dehydrogenase (NADP+) / methenyltetrahydrofolate cyclohydrolase: C6W10_23920, C6W10_29270.
Step 3: 5,10-Methenyltetrahydrofolate <=> 10-Formyltetrahydrofolate. 5,10-Methenyltetrahydrofolate + H2O <=> 10-Formyltetrahydrofolate + H+ (R01655, EC 3.5.4.9). Catalysed by methylenetetrahydrofolate dehydrogenase (NADP+) / methenyltetrahydrofolate cyclohydrolase: C6W10_23920, C6W10_29270.
Step 4: 10-Formyltetrahydrofolate <=> Tetrahydrofolate. Reaction R00943. No gene is listed for this step.

## Further reactions
- L-Cystathionine => L-Cysteine. L-Cystathionine + H2O <=> L-Cysteine + Ammonia + 2-Oxobutanoate (R01001, EC 4.4.1.1). Catalysed by cystathionine gamma-lyase: C6W10_13660.
- 5-Methyltetrahydrofolate <=> Tetrahydrofolate. 5-Methyltetrahydrofolate + L-Homocysteine <=> Tetrahydrofolate + L-Methionine (R00946, EC 2.1.1.13). Catalysed by 5-methyltetrahydrofolate--homocysteine methyltransferase: C6W10_10235, metH (C6W10_18555).
- Tetrahydrofolate <=> 5,10-Methylenetetrahydrofolate. [Protein]-S8-aminomethyldihydrolipoyllysine + Tetrahydrofolate <=> Dihydrolipoylprotein + 5,10-Methylenetetrahydrofolate + Ammonia (R04125, EC 2.1.2.10). Catalysed by glycine cleavage system T protein (aminomethyltransferase): gcvT (C6W10_26970).
- 5,10-Methylenetetrahydrofolate <=> Tetrahydrofolate. 5,10-Methylenetetrahydrofolate + dUMP + NADPH + H+ <=> Tetrahydrofolate + dTMP + NADP+ (R06613, EC 2.1.1.148). Catalysed by thymidylate synthase (FAD): thyX (C6W10_14615).
- 5,10-Methylenetetrahydrofolate => 5-Methyltetrahydrofolate. 5-Methyltetrahydrofolate + NAD+ <=> 5,10-Methylenetetrahydrofolate + NADH + H+ (R07168, EC 1.5.1.54). Catalysed by methylenetetrahydrofolate reductase (NADH): metF (C6W10_26370).
- 5,10-Methenyltetrahydrofolate => Folinic acid. Folinic acid <=> 5,10-Methenyltetrahydrofolate + H2O (R02300, EC 2.1.2.10). Catalysed by glycine cleavage system T protein (aminomethyltransferase): gcvT.
- Folinic acid => 5,10-Methenyltetrahydrofolate. ATP + Folinic acid + H+ <=> ADP + Orthophosphate + 5,10-Methenyltetrahydrofolate (R02301, EC 6.3.3.2). Catalysed by 5-formyltetrahydrofolate cyclo-ligase: C6W10_09220.
- 10-Formyltetrahydrofolate <=> Tetrahydrofolate. 10-Formyltetrahydrofolate + 1-(5'-Phosphoribosyl)-5-amino-4-imidazolecarboxamide <=> Tetrahydrofolate + 1-(5'-Phosphoribosyl)-5-formamido-4-imidazolecarboxamide (R04560, EC 2.1.2.3). Catalysed by phosphoribosylaminoimidazolecarboxamide formyltransferase / IMP cyclohydrolase: purH (C6W10_23955).

## Other genes on the map
- C6W10_00300: glycine dehydrogenase (aminomethyl-transferring) [K00281; EC 1.4.4.2]
- lpdA (C6W10_26985): dihydrolipoyl dehydrogenase [K00382; EC 1.8.1.4]
- gcvH (C6W10_00380): glycine cleavage system protein H [K02437]

## Modules complete in this genome
- Methionine degradation (M00035)
- Cysteine biosynthesis, homocysteine + serine => cysteine (M00338)
- Glycine cleavage system (M00621)
